Alpha-ribazole biosynthesis in Nitrospirillum iridis

Class: Nucleoside biosynthesis. Proteins placed by automatic annotation (unreviewed entries).

Sub-pathway: alpha-ribazole from 5,6-dimethylbenzimidazole
Step 1 of 2: nicotinate-nucleotide--dimethylbenzimidazole phosphoribosyltransferase (EC 2.4.2.21). Genes: cobT (FHS74_000175, A0A7X0EAJ9)
  5,6-dimethylbenzimidazole + nicotinate beta-D-ribonucleotide = alpha-ribazole 5'-phosphate + nicotinate + H(+) [RHEA:11196]
